L-valine degradation in Halovulum marinum

Class: Amino-acid degradation. Proteins placed by automatic annotation (unreviewed entries).

Member: 3-hydroxyisobutyrate dehydrogenase (EC 1.1.1.31). Genes: mmsB (GE300_10215, A0A6L5Z0A7)
  3-hydroxy-2-methylpropanoate + NAD(+) = 2-methyl-3-oxopropanoate + NADH + H(+) [RHEA:17681]
